Organism: Vreelandella maris. Proteins placed by automatic annotation (unreviewed entries).

Sub-pathway: GDP-alpha-D-mannose from alpha-D-mannose 1-phosphate (GTP route)
Step 1 of 1: mannose-1-phosphate guanylyltransferase (EC 2.7.7.13). Genes: HUO07_12245 (A0A7Y6RDP9)
  alpha-D-mannose 1-phosphate + GTP + H(+) = GDP-alpha-D-mannose + diphosphate [RHEA:15229]

Pathway: GDP-alpha-D-mannose biosynthesis (nucleotide-sugar biosynthesis) in Vreelandella maris.
